Organism: Erythrobacter aureus. Proteins placed by automatic annotation (unreviewed entries).

Sub-pathway: FMN from riboflavin (ATP route)
Step 1 of 1: riboflavin kinase (EC 2.7.1.26); FAD synthase (EC 2.7.7.2). Genes: DVR09_03100 (A0A345YBZ6)
  riboflavin + ATP = FMN + ADP + H(+) [RHEA:14357]
  FMN + ATP + H(+) = FAD + diphosphate [RHEA:17237]

Pathway: FMN biosynthesis (cofactor biosynthesis) in Erythrobacter aureus.
